# Butanoate metabolism - Pseudomonas marincola
KEGG pathway pmao00650
Organism: Pseudomonas marincola (Prokaryotes > Bacteria > other Gammaproteobacteria > Pseudomonas)
Projected from a reference pathway through KEGG orthologs, so not all of it need apply to this organism.
Only part of this genome's gene assignments is listed here.
Class: Metabolism > Carbohydrate metabolism

## Ketone body biosynthesis, acetyl-CoA => acetoacetate/3-hydroxybutyrate/acetone (module M00088, partly present)
(1) Acetyl-CoA <=> Acetoacetyl-CoA. 2 Acetyl-CoA <=> CoA + Acetoacetyl-CoA (R00238, EC 2.3.1.9). Catalysed by acetyl-CoA C-acetyltransferase: thlA (PMYSY11_0837), yqeF (PMYSY11_2209), atoB (PMYSY11_2254), PMYSY11_2646, yqeF (PMYSY11_3653).
(2) Acetoacetyl-CoA + Acetyl-CoA => (S)-3-Hydroxy-3-methylglutaryl-CoA. Reaction R01978.
(3) (S)-3-Hydroxy-3-methylglutaryl-CoA => Acetoacetate + Acetyl-CoA. (S)-3-Hydroxy-3-methylglutaryl-CoA <=> Acetyl-CoA + Acetoacetate (R01360, EC 4.1.3.4). Catalysed by hydroxymethylglutaryl-CoA lyase: yngG (PMYSY11_1939), liuE (PMYSY11_2263).
(4) Acetoacetate <=> (R)-3-Hydroxybutanoate. (R)-3-Hydroxybutanoate + NAD+ <=> Acetoacetate + NADH + H+ (R01361, EC 1.1.1.30). Catalysed by 3-hydroxybutyrate dehydrogenase: PMYSY11_1229, PMYSY11_3908.
(5) From the product of step 3: Acetoacetate => Acetone. Reaction R01366.

## Further reactions
  4-Aminobutanoate <=> Succinate semialdehyde. 4-Aminobutanoate + 2-Oxoglutarate <=> Succinate semialdehyde + L-Glutamate (R01648, EC 2.6.1.19). Catalysed by 5-aminovalerate/4-aminobutyrate aminotransferase: gabT (PMYSY11_0200).
  Succinate semialdehyde => Succinate. Succinate semialdehyde + NAD+ + H2O <=> Succinate + NADH + H+ (R00713, EC 1.2.1.16). Catalysed by succinate-semialdehyde dehydrogenase / glutarate-semialdehyde dehydrogenase: gabD (PMYSY11_0199).
  Succinate semialdehyde => Succinate. Succinate semialdehyde + NADP+ + H2O <=> Succinate + NADPH + H+ (R00714, EC 1.2.1.16, 1.2.1.79). Catalysed by succinate-semialdehyde dehydrogenase / glutarate-semialdehyde dehydrogenase: gabD.
  Acetoacetate <=> Acetoacetyl-CoA. Succinyl-CoA + Acetoacetate <=> Succinate + Acetoacetyl-CoA (R00410, EC 2.8.3.5). Catalysed by 3-oxoacid CoA-transferase subunit A: atoD (PMYSY11_2207), atoD (PMYSY11_2266); 3-oxoacid CoA-transferase subunit B: atoA (PMYSY11_2208), atoA (PMYSY11_2267).
  Succinate <=> Fumarate. Quinone + Succinate <=> Hydroquinone + Fumarate (R02164, EC 1.3.5.1). Catalysed by succinate dehydrogenase flavoprotein subunit: sdhA (PMYSY11_2467); succinate dehydrogenase iron-sulfur subunit: sdhB (PMYSY11_2466); succinate dehydrogenase cytochrome b subunit: sdhC (PMYSY11_2469).
  Pyruvate => (S)-2-Acetolactate. (S)-2-Acetolactate + CO2 <=> 2 Pyruvate (R00226, EC 2.2.1.6). Catalysed by acetolactate synthase I/II/III large subunit: aruI (PMYSY11_1290), ilvI (PMYSY11_3600); acetolactate synthase I/III small subunit: ilvH (PMYSY11_3599).
  Butanoyl-CoA => Crotonoyl-CoA. Butanoyl-CoA + FAD <=> FADH2 + Crotonoyl-CoA (R01175, EC 1.3.8.1). Catalysed by butyryl-CoA dehydrogenase: acdA (PMYSY11_2253).
  Crotonoyl-CoA <=> (S)-3-Hydroxybutanoyl-CoA. (S)-3-Hydroxybutanoyl-CoA <=> Crotonoyl-CoA + H2O (R03026, EC 4.2.1.17). Catalysed by enoyl-CoA hydratase: paaF (PMYSY11_0789), fadB (PMYSY11_1270); 3-hydroxyacyl-CoA dehydrogenase / enoyl-CoA hydratase / 3-hydroxybutyryl-CoA epimerase: PMYSY11_2645; 3-hydroxyacyl-CoA dehydrogenase / enoyl-CoA hydratase / 3-hydroxybutyryl-CoA epimerase / enoyl-CoA isomerase: fadB (PMYSY11_2800).
  (S)-3-Hydroxybutanoyl-CoA <=> Acetoacetyl-CoA. (S)-3-Hydroxybutanoyl-CoA + NAD+ <=> Acetoacetyl-CoA + NADH + H+ (R01975, EC 1.1.1.35). Catalysed by 3-hydroxyacyl-CoA dehydrogenase / enoyl-CoA hydratase / 3-hydroxybutyryl-CoA epimerase: PMYSY11_2645; 3-hydroxyacyl-CoA dehydrogenase / enoyl-CoA hydratase / 3-hydroxybutyryl-CoA epimerase / enoyl-CoA isomerase: fadB.
  (S)-3-Hydroxybutanoyl-CoA <=> Acetoacetyl-CoA. (S)-3-Hydroxybutanoyl-CoA + NADP+ <=> Acetoacetyl-CoA + NADPH + H+ (R01976, EC 1.1.1.157). Catalysed by 3-hydroxybutyryl-CoA dehydrogenase: PMYSY11_0790.
  (S)-3-Hydroxybutanoyl-CoA <=> (R)-3-Hydroxybutanoyl-CoA (R03276, EC 5.1.2.3). Catalysed by 3-hydroxyacyl-CoA dehydrogenase / enoyl-CoA hydratase / 3-hydroxybutyryl-CoA epimerase: PMYSY11_2645; 3-hydroxyacyl-CoA dehydrogenase / enoyl-CoA hydratase / 3-hydroxybutyryl-CoA epimerase / enoyl-CoA isomerase: fadB.
  (R)-3-Hydroxybutanoyl-CoA <=> Crotonoyl-CoA. (R)-3-Hydroxybutanoyl-CoA <=> Crotonoyl-CoA + H2O (R03027, EC 4.2.1.55). Catalysed by 3-hydroxybutyryl-CoA dehydratase: croR (PMYSY11_1350).
  (R)-3-Hydroxybutanoyl-CoA <=> Poly-beta-hydroxybutyrate. n (R)-3-Hydroxybutanoyl-CoA <=> Poly-beta-hydroxybutyrate + n CoA (R04254, EC 2.3.1.304). Catalysed by poly[(R)-3-hydroxyalkanoate] polymerase subunit PhaC: phaC (PMYSY11_4139), phaC (PMYSY11_4141).
  Maleic acid <=> Fumarate (R01087, EC 5.2.1.1). Catalysed by maleate isomerase: PMYSY11_0791, PMYSY11_3416.
  2-Hydroxyglutarate <=> 2-Hydroxyglutaryl-CoA. Acetyl-CoA + 2-Hydroxyglutarate <=> Acetate + 2-Hydroxyglutaryl-CoA (R04000, EC 2.8.3.12). Catalysed by glutaconate CoA-transferase, subunit A: catI (PMYSY11_2186); glutaconate CoA-transferase, subunit B: catJ (PMYSY11_2187).
  Glutaconyl-1-CoA => Crotonoyl-CoA. Glutaconyl-1-CoA <=> Crotonoyl-CoA + CO2 (R03028, EC 1.3.8.6, 7.2.4.5). Catalysed by carboxybiotin decarboxylase: oadB (PMYSY11_3151).
  Succinyl-CoA <=> Succinate. Succinyl-CoA + Acetate <=> Acetyl-CoA + Succinate (R10343, EC 2.8.3.18). Catalysed by succinyl-CoA:acetate CoA-transferase: cat (PMYSY11_4388).
